Organism: Cardamine hirsuta
Source: MapMan bin assignment (PLAZA 5.0)

Genes assigned to this bin (4):
CARHR136320, CARHR139250, CARHR170230, CARHR220510

MapMan bin: Phytohormone action > ethylene > perception and signal transduction > signal modulator (ARGOS)
Identifier: 11.5.2.4
Parent bin: Phytohormone action > ethylene > perception and signal transduction
